Protein sumoylation in Trichophyton tonsurans CBS 112818

Class: Protein modification. Proteins placed by automatic annotation (unreviewed entries).

Other members. Genes: TESG_03107 (F2RWG4), TESG_03944 (F2RYV5)
